Multi-process regulation > phosphatidylinositol and inositol phosphate system > degradation > 5-phosphatase activities > type-IV inositol-polyphosphate 5-phosphatase
Populus trichocarpa, MapMan bin assignment (PLAZA 5.0)

Identifier: 27.5.2.4.3
Parent bin: Multi-process regulation > phosphatidylinositol and inositol phosphate system > degradation > 5-phosphatase activities

Genes assigned to this bin (1):
- LOC18104989 (type IV inositol polyphosphate 5-phosphatase 11)
